Taurine and hypotaurine metabolism in unclassified Rhodospirillaceae (metagenomic species pangenome msp_0830)
Subsystem of Gut microbiome atlas model msp_0830, a genome-scale metabolic model of unclassified Rhodospirillaceae (metagenomic species pangenome msp_0830). It holds 3 reactions.
The model file names no subsystems; reactions are grouped by the subsystem or pathway that their identifiers have in BiGG, VMH, KEGG or MetaCyc, so a group may be only a fragment of its pathway.

1. Acetyl-CoA:orthophosphate acetyltransferase (rxn00173), EC 2.3.1.8
   Phosphate + Acetyl-CoA + H+ ⇌ CoA + Acetylphosphate  (cytosol)

2. ATP:acetate phosphotransferase (rxn00225), EC 2.7.2.1, 2.7.2.15
   ADP + Acetylphosphate → ATP + Acetate + H+  (cytosol)

3. rxn01758
   H2O + NAD + 3-Sulfinoalanine → NADH + H+ + L-Cysteate  (cytosol)